Carbohydrate-active enzymes of one genome, by CAZy family (locus or protein name [GenBank protein]).
Glycoside Hydrolases (GH) in 13 proteins; GlycosylTransferases (GT) in 26 proteins; Carbohydrate Esterases (CE) in 2 proteins; Carbohydrate-Binding Modules (CBM) in 4 proteins

GH13 (2): wcw_1879 [ADI39217.1]; wcw_1880 [ADI39218.1]
GH15 (1): wcw_0443 [ADI37815.1]
GH36 (1): wcw_1686 [ADI39030.1]
GH65 (1): wcw_0139 [ADI37514.1]
GH77 (2): wcw_1954 (MalQ) [ADI39287.1]; wcw_0844 (probable fragment) [ADI38210.1]
GH171 (1): wcw_1847 (YbbC) [ADI39186.1]
GH186 (1): wcw_0016 (OpgG) [ADI37393.1]
GHnc (1): wcw_0165 [ADI37540.1]
GT2 (8): wcw_0015 (OpgH) [ADI37392.1]; wcw_0042 [ADI37419.1]; wcw_0411 (ArnC) [ADI37783.1]; wcw_1799 [ADI39138.1]; wcw_0066 [ADI37442.1]; wcw_1032 (partial) [ADI38391.1]; wcw_1281 [ADI38633.1]; wcw_1805 [ADI39144.1]
GT4 (4): wcw_0276 (YpjH) [ADI37651.1]; wcw_1804 [ADI39143.1]; wcw_1821 [ADI39160.1]; wcw_1798 [ADI39137.1]
GT5+CBM48+GH13 (1): wcw_0437 [ADI37809.1]
GT9 (2): wcw_0919 (WaaC) [ADI38280.1]; wcw_1790 (WaaF) [ADI39129.1]
GT19 (1): wcw_0410 (LpxB) [ADI37782.1]
GT20 (1): wcw_1146 (OtsA) [ADI38503.1]
GT28 (2): wcw_1386 (MurG) [ADI38737.1]; wcw_1813 [ADI39151.1]
GT30 (1): wcw_1074 (GseA) [ADI38433.1]
GT35 (1): wcw_1878 [ADI39216.1]
GT119 (2): wcw_0302 (RodA) [ADI37677.1]; wcw_1387 (FtsW) [ADI38738.1]
GTnc (3): wcw_0906 [ADI38268.1]; wcw_1447 [ADI38796.1]; wcw_1448 [ADI38797.1]
CE11 (1): wcw_1510 [ADI38859.1]
CE14 (1): wcw_0275 [ADI37650.1]
CBM48+GH13 (2): wcw_1881 (GlgB) [ADI39219.1]; wcw_1904 [ADI39241.1]
CBM50 (1): wcw_0123 [ADI37498.1]

The entry described above is Waddlia chondrophila WSU 86-1044.